Pathway: Pathways of neurodegeneration - multiple diseases - Puma concolor (puma) (part 2 of 2)
KEGG pathway pcoo05022
Organism: Puma concolor (puma) (Eukaryotes > Animals > Mammals > Carnivora)
Projected from a reference pathway through KEGG orthologs, so not all of it need apply to this organism.

[Genes]
NDUFA1 (112871256): LOW QUALITY PROTEIN: NADH dehydrogenase [ubiquinone] 1 alpha subcomplex subunit 1 [K03945]
NDUFA2 (112861044): NADH dehydrogenase [ubiquinone] 1 alpha subcomplex subunit 2 isoform X1 [K03946]
NDUFA3 (112851148): NADH dehydrogenase [ubiquinone] 1 alpha subcomplex subunit 3 isoform X1 [K03947]
COXFA4L2 (112863770): NADH dehydrogenase [ubiquinone] 1 alpha subcomplex subunit 4-like 2 [K03948]
COXFA4 (112866744): cytochrome c oxidase subunit NDUFA4 [K03948]
112850499: NADH dehydrogenase (ubiquinone) 1 alpha subcomplex subunit 5 [K03949]
NDUFA5 (112866670): NADH dehydrogenase [ubiquinone] 1 alpha subcomplex subunit 5 isoform X1 [K03949]
NDUFA6 (112863619): NADH dehydrogenase [ubiquinone] 1 alpha subcomplex subunit 6 [K03950]
NDUFA8 (112871796): NADH dehydrogenase [ubiquinone] 1 alpha subcomplex subunit 8 [K03952]
NDUFA9 (112867527): NADH dehydrogenase [ubiquinone] 1 alpha subcomplex subunit 9, mitochondrial [K03953]
NDUFA10 (112867674): NADH dehydrogenase [ubiquinone] 1 alpha subcomplex subunit 10, mitochondrial [K03954]
NDUFAB1 (112853284): acyl carrier protein, mitochondrial [K03955]
NDUFA11 (112852859): NADH dehydrogenase [ubiquinone] 1 alpha subcomplex subunit 11 [K03956]
NDUFB1 (112856171): NADH dehydrogenase [ubiquinone] 1 beta subcomplex subunit 1 [K03957]
NDUFB2 (112866888): NADH dehydrogenase [ubiquinone] 1 beta subcomplex subunit 2, mitochondrial [K03958]
NDUFB3 (112848529): NADH dehydrogenase [ubiquinone] 1 beta subcomplex subunit 3 [K03959]
NDUFB4 (112850222): NADH dehydrogenase [ubiquinone] 1 beta subcomplex subunit 4 [K03960]
NDUFB5 (112849670): NADH dehydrogenase [ubiquinone] 1 beta subcomplex subunit 5, mitochondrial isoform X1 [K03961]
NDUFB6 (112861170): NADH dehydrogenase [ubiquinone] 1 beta subcomplex subunit 6 isoform X1 [K03962]
NDUFB8 (112854315): NADH dehydrogenase [ubiquinone] 1 beta subcomplex subunit 8, mitochondrial [K03964]
NDUFB9 (112859401): NADH dehydrogenase [ubiquinone] 1 beta subcomplex subunit 9 isoform X1 [K03965]
NDUFB10 (112853318): NADH dehydrogenase [ubiquinone] 1 beta subcomplex subunit 10 [K03966]
NDUFC1 (112858442): NADH dehydrogenase [ubiquinone] 1 subunit C1, mitochondrial [K03967]
NDUFC2 (112865346): NADH dehydrogenase (ubiquinone) 1 subunit C2 [K03968]
CHRM1 (112852113): muscarinic acetylcholine receptor M1 [K04129]
CHRM3 (112851546): muscarinic acetylcholine receptor M3 [K04131]
CHRM5 (112856055): muscarinic acetylcholine receptor M5 [K04133]
GPR37 (112866988): prosaposin receptor GPR37 [K04243]
PPP3CB (112854258): serine/threonine-protein phosphatase 2B catalytic subunit beta isoform isoform X1 [K04348; EC 3.1.3.16]
PPP3CA (112858792): serine/threonine-protein phosphatase 2B catalytic subunit alpha isoform [K04348; EC 3.1.3.16]
PPP3CC (112869884): serine/threonine-protein phosphatase 2B catalytic subunit gamma isoform [K04348; EC 3.1.3.16]
BDNF (112865997): LOW QUALITY PROTEIN: brain-derived neurotrophic factor [K04355]
BRAF (112866443): serine/threonine-protein kinase B-raf [K04365; EC 2.7.11.1]
RAF1 (112859466): RAF proto-oncogene serine/threonine-protein kinase isoform X1 [K04366; EC 2.7.11.1]
MAP2K1 (112855545): dual specificity mitogen-activated protein kinase kinase 1 [K04368; EC 2.7.12.2]
MAP2K2 (112852828): dual specificity mitogen-activated protein kinase kinase 2 [K04369; EC 2.7.12.2]
MAPK3 (112856394): mitogen-activated protein kinase 3 [K04371; EC 2.7.11.24]
MAPK1 (112870302): mitogen-activated protein kinase 1 [K04371; EC 2.7.11.24]
ATF4 (112863930): cyclic AMP-dependent transcription factor ATF-4 [K04374]
MAPT (112862026): microtubule-associated protein tau isoform X1 [K04380]
IL1A (112864204): interleukin-1 alpha [K04383]
AXIN2 (112864471): axin-2 [K04385]
FASLG (112863203): tumor necrosis factor ligand superfamily member 6 [K04389]
FAS (112851504): tumor necrosis factor receptor superfamily member 6 [K04390]
RAC1 (112859959): ras-related C3 botulinum toxin substrate 1 [K04392]
CASP7 (112854461): caspase-7 isoform X1 [K04397; EC 3.4.22.60]
CASP8 (112871959): caspase-8 [K04398; EC 3.4.22.61]
CASP9 (112861739): caspase-9 [K04399; EC 3.4.22.62]
MAP3K10 (112851311): mitogen-activated protein kinase kinase kinase 10 [K04418; EC 2.7.11.25]
MAP3K5 (112862885): mitogen-activated protein kinase kinase kinase 5 [K04426; EC 2.7.11.25]
MAP2K3 (112857077): dual specificity mitogen-activated protein kinase kinase 3 [K04432; EC 2.7.12.2]
MAP2K6 (112864599): dual specificity mitogen-activated protein kinase kinase 6 [K04433; EC 2.7.12.2]
MAPK8 (112854846): mitogen-activated protein kinase 8 isoform X1 [K04440; EC 2.7.11.24]
MAPK10 (112859092): mitogen-activated protein kinase 10 isoform X1 [K04440; EC 2.7.11.24]
MAPK9 (112861322): mitogen-activated protein kinase 9 isoform X1 [K04440; EC 2.7.11.24]
MAPK13 (112862836): mitogen-activated protein kinase 13 [K04441; EC 2.7.11.24]
MAPK14 (112862837): mitogen-activated protein kinase 14 [K04441; EC 2.7.11.24]
MAPK12 (112863384): mitogen-activated protein kinase 12 [K04441; EC 2.7.11.24]
DDIT3 (112863246): DNA damage-inducible transcript 3 protein [K04452]
PSEN1 (112856080): LOW QUALITY PROTEIN: presenilin-1 [K04505; EC 3.4.23.-]
CAMK2G (112854376): calcium/calmodulin-dependent protein kinase type II subunit gamma [K04515; EC 2.7.11.17]
CAMK2D (112858645): calcium/calmodulin-dependent protein kinase type II subunit delta isoform X1 [K04515; EC 2.7.11.17]
CAMK2B (112859917): calcium/calmodulin-dependent protein kinase type II subunit beta [K04515; EC 2.7.11.17]
CAMK2A (112860328): calcium/calmodulin-dependent protein kinase type II subunit alpha isoform X1 [K04515; EC 2.7.11.17]
IL1B (112864068): interleukin-1 beta [K04519]
APP (112849787): amyloid-beta A4 protein [K04520]
PSEN2 (112863137): presenilin-2 [K04522; EC 3.4.23.-]
SNCA (112858565): alpha-synuclein [K04528]
HTT (112858239): huntingtin [K04533]
UBE2L3 (112870519): ubiquitin-conjugating enzyme E2 L3 [K04552; EC 2.3.2.23]
UBE2L6 (112865036): ubiquitin/ISG15-conjugating enzyme E2 L6 [K04553; EC 2.3.2.23]
UBE2J2 (112871961): ubiquitin-conjugating enzyme E2 J2 [K04554; EC 2.3.2.23]
UBE2G2 (112849491): ubiquitin-conjugating enzyme E2 G2 [K04555; EC 2.3.2.23]
PRKN (112862211): E3 ubiquitin-protein ligase parkin [K04556; EC 2.3.2.31]
SEPTIN5 (112870358): septin 5 [K04557]
SNCAIP (112861059): synphilin-1 [K04558]
HIP1 (112859902): huntingtin interacting protein 1 [K04559]
STX1A (112860004): syntaxin 1A [K04560]
SOD1 (112849351): superoxide dismutase [Cu-Zn] [K04565; EC 1.15.1.1]
CCS (112852050): copper chaperone for superoxide dismutase isoform X1 [K04569]
BCL2L1 (112869207): bcl-2-like protein 1 isoform X1 [K04570]
NEFM (112869976): neurofilament medium polypeptide [K04573]
NEFH (112870413): neurofilament heavy polypeptide [K04574]
ALS2 (112868570): alsin [K04575]
GRM1 (112862043): metabotropic glutamate receptor 1 isoform X1 [K04603]
GRM5 (112865771): metabotropic glutamate receptor 5 [K04604]
112868673: guanine nucleotide-binding protein G(q) subunit alpha isoform X1 [K04634]
IFT57 (112849708): intraflagellar transport protein 57 homolog [K04638]
HAP1 (112854009): LOW QUALITY PROTEIN: huntingtin-associated protein 1 [K04647]
DCTN1 (112869289): dynactin subunit 1 [K04648]
BID (112867264): BH3-interacting domain death agonist [K04726]
RELA (112851941): transcription factor p65 [K04735]
112865165: caspase-12-like [K04741; EC 3.4.22.-]
CHRNA7 (112856150): LOW QUALITY PROTEIN: neuronal acetylcholine receptor subunit alpha-7 [K04809]
CACNA1B (112860864): voltage-dependent N-type calcium channel subunit alpha-1B [K04849]
CACNA1C (112867221): voltage-dependent L-type calcium channel subunit alpha-1C [K04850]
CACNA1D (112852481): voltage-dependent L-type calcium channel subunit alpha-1D [K04851]
CACNA1F (112871144): voltage-dependent L-type calcium channel subunit alpha-1F isoform X1 [K04853]
CACNA1S (112857700): LOW QUALITY PROTEIN: voltage-dependent L-type calcium channel subunit alpha-1S [K04857]
ITPR1 (112858201): inositol 1,4,5-trisphosphate receptor type 1 isoform X1 [K04958]
ITPR2 (112867360): inositol 1,4,5-trisphosphate receptor type 2 [K04959]
ITPR3 (112862849): inositol 1,4,5-trisphosphate receptor type 3 [K04960]
RYR1 (112851287): ryanodine receptor 1 [K04961]
RYR2 (112851518): ryanodine receptor 2 [K04962]
RYR3 (112855628): LOW QUALITY PROTEIN: ryanodine receptor 3 [K04963]
TRPC3 (112858482): transient receptor potential cation channel subfamily C member 3 [K04966]
TNFRSF1B (112861663): tumor necrosis factor receptor superfamily member 1B [K05141]
GRIA1 (112861192): glutamate receptor 1 isoform X1 [K05197]
GRIA2 (112858348): glutamate receptor 2 isoform X1 [K05198]
GRIA3 (112871052): glutamate receptor 3 isoform X1 [K05199]
GRIA4 (112865949): glutamate receptor 4 [K05200]
GRIN2A (112853155): glutamate receptor ionotropic, NMDA 2A [K05209]
GRIN2B (112867262): glutamate receptor ionotropic, NMDA 2B [K05210]
IL6 (112866659): interleukin-6 [K05405]
TBK1 (112863806): serine/threonine-protein kinase TBK1 [K05410; EC 2.7.11.10]
CSF1 (112871949): macrophage colony-stimulating factor 1 isoform X1 [K05453]
UCHL1 (112858138): ubiquitin carboxyl-terminal hydrolase isozyme L1 [K05611; EC 3.4.19.12]
PRNP (112869718): major prion protein [K05634]
PARK7 (112869372): protein/nucleic acid deglycase DJ-1 [K05687; EC 3.5.1.124]
PINK1 (112862120): serine/threonine-protein kinase PINK1, mitochondrial [K05688; EC 2.7.11.1]
ATP2A3 (112852269): sarcoplasmic/endoplasmic reticulum calcium ATPase 3 isoform X1 [K05853; EC 7.2.2.10]
ATP2A1 (112856468): sarcoplasmic/endoplasmic reticulum calcium ATPase 1 [K05853; EC 7.2.2.10]
ATP2A2 (112870208): sarcoplasmic/endoplasmic reticulum calcium ATPase 2 isoform X1 [K05853; EC 7.2.2.10]
PLCB3 (112851908): LOW QUALITY PROTEIN: 1-phosphatidylinositol 4,5-bisphosphate phosphodiesterase beta-3 [K05858; EC 3.1.4.11]
PLCB2 (112855622): 1-phosphatidylinositol 4,5-bisphosphate phosphodiesterase beta-2 [K05858; EC 3.1.4.11]
PLCB4 (112869362): 1-phosphatidylinositol 4,5-bisphosphate phosphodiesterase beta-4 [K05858; EC 3.1.4.11]
PLCB1 (112869587): 1-phosphatidylinositol 4,5-bisphosphate phosphodiesterase beta-1 [K05858; EC 3.1.4.11]
VDAC1 (112861387): LOW QUALITY PROTEIN: voltage-dependent anion-selective channel protein 1 [K05862]
SLC25A31 (112858372): ADP/ATP translocase 4 [K05863]
SLC25A4 (112869897): ADP/ATP translocase 1 [K05863]
SLC25A5 (112870821): ADP/ATP translocase 2 [K05863]
SLC25A6 (112871659): ADP/ATP translocase 3 isoform X1 [K05863]
PPID (112858126): peptidyl-prolyl isomerase D [K05864; EC 5.2.1.8]
MFN2 (112867965): mitofusin 2 [K06030; EC 3.6.5.-]
PPP3R2 (112861555): calcineurin subunit B type 2 [K06268]
PPP3R1 (112869328): calcineurin subunit B type 1 [K06268]
PSMD9 (112870279): 26S proteasome non-ATPase regulatory subunit 9 isoform X1 [K06693]
MTOR (112848905): serine/threonine-protein kinase mTOR [K07203; EC 2.7.11.1]
112857710: tubulin alpha chain-like [K07374]
TUBA8 (112867249): tubulin alpha-8 chain [K07374]
TUBAL3 (112867334): tubulin alpha chain-like 3 [K07374]
112870317: tubulin alpha-3 chain [K07374]
TUBA4A (112872268): tubulin alpha-4A chain [K07374]
TUBB2B (112853398): tubulin beta-2 chain-like [K07375]
TUBB2A (112853544): tubulin beta-2A chain [K07375]
TUBB (112853548): tubulin beta chain isoform X1 [K07375]
TUBB3 (112857201): tubulin beta-3 chain [K07375]
TUBB4B (112860891): tubulin beta-4B chain [K07375]
TUBB6 (112868247): tubulin beta-6 chain [K07375]
TUBB1 (112868868): tubulin beta-1 chain isoform X1 [K07375]
PRPH (112867233): peripherin isoform X1 [K07607]
KRAS (112868012): GTPase KRas isoform X1 [K07827]
NRAS (112848478): GTPase NRas [K07828]
RAB1A (112869149): ras-related protein Rab-1A [K07874]
RAB5A (112850392): ras-related protein Rab-5A [K07887]
RAB8A (112852617): ras-related protein Rab-8A [K07901]
RAB39B (112871186): ras-related protein Rab-39B [K07925]
NOX1 (112870702): NADPH oxidase 1 [K08008]
ULK2 (112857056): serine/threonine-protein kinase ULK2 [K08269; EC 2.7.11.1]
ATG13 (112864915): autophagy-related protein 13 [K08331]
PIK3R4 (112849662): phosphoinositide 3-kinase regulatory subunit 4 [K08333; EC 2.7.11.1]
BECN1 (112853991): beclin-1 [K08334]
BECN2 (112863210): beclin-2 [K08334]
HTRA2 (112869042): serine protease HTRA2, mitochondrial isoform X1 [K08669; EC 3.4.21.108]
HSD17B10 (112870930): 3-hydroxyacyl-CoA dehydrogenase type-2 isoform X1 [K08683; EC 1.1.1.35, 1.1.1.178]
112866368: cytochrome c [K08738]
CYCS (112866541): cytochrome c [K08738]
112870556: cytochrome c [K08738]
LRRK2 (112867739): leucine-rich repeat serine/threonine-protein kinase 2 [K08844; EC 2.7.11.1]
ARAF (112870575): serine/threonine-protein kinase A-Raf [K08845; EC 2.7.11.1]
ERN1 (112864460): serine/threonine-protein kinase/endoribonuclease IRE1 [K08852; EC 2.7.11.1, 3.1.26.-]
EIF2AK3 (112864237): eukaryotic translation initiation factor 2-alpha kinase 3 [K08860; EC 2.7.11.1]
CSNK1A1 (112861042): casein kinase I isoform X1 [K08957; EC 2.7.11.1]
CSNK1E (112863936): casein kinase I [K08960; EC 2.7.11.1]
XBP1 (112870154): LOW QUALITY PROTEIN: X-box-binding protein 1 [K09027]
ATF6 (112864801): cyclic AMP-dependent transcription factor ATF-6 alpha [K09054]
TRAP1 (112853277): TNF receptor-associated protein 1 [K09488]
HSPA5 (112850502): endoplasmic reticulum chaperone BiP [K09490; EC 5.6.1.10]
PPIF (112854251): peptidyl-prolyl cis-trans isomerase F, mitochondrial [K09565; EC 5.2.1.8]
KIF5C (112848974): kinesin heavy chain [K10396; EC 5.6.1.3]
KIF5A (112863775): kinesin heavy chain [K10396; EC 5.6.1.3]
KIF5B (112867749): kinesin-1 heavy chain [K10396; EC 5.6.1.3]
KLC3 (112851001): kinesin light chain 3 isoform X1 [K10407]
KLC2 (112852008): kinesin light chain 2 isoform X1 [K10407]
KLC1 (112855198): kinesin light chain 1 [K10407]
KLC4 (112862004): kinesin light chain 4 isoform X1 [K10407]
DNAH1 (112852472): dynein heavy chain 1, axonemal [K10408]
DNAH12 (112852487): LOW QUALITY PROTEIN: dynein heavy chain 12, axonemal [K10408]
DNAH3 (112853128): LOW QUALITY PROTEIN: dynein heavy chain 3, axonemal [K10408]
DNAH9 (112857037): LOW QUALITY PROTEIN: dynein heavy chain 9, axonemal [K10408]
DNAH5 (112860415): dynein heavy chain 5, axonemal [K10408]
DNAH8 (112862821): dynein heavy chain 8, axonemal [K10408]
DNAH14 (112863172): LOW QUALITY PROTEIN: dynein heavy chain 14, axonemal [K10408]
DNAH11 (112866355): dynein heavy chain 11, axonemal [K10408]
DNAH7 (112866599): dynein heavy chain 7, axonemal [K10408]
DNAH6 (112868919): dynein heavy chain 6, axonemal [K10408]
DNAH10 (112870143): dynein heavy chain 10, axonemal [K10408]
DNAI1 (112855026): dynein intermediate chain 1, axonemal [K10409]
DNALI1 (112863151): axonemal dynein light intermediate polypeptide 1 [K10410]
DNAL1 (112855822): dynein light chain 1, axonemal [K10411]
DNAL4 (112863842): dynein light chain 4, axonemal [K10412]
DCTN2 (112863774): dynactin subunit 2 [K10424]
DCTN3 (112865437): dynactin subunit 3 isoform X1 [K10425]
DCTN4 (112861232): dynactin subunit 4 isoform X1 [K10426]
DCTN5 (112853231): dynactin subunit 5 [K10427]
DCTN6 (112869895): dynactin subunit 6 [K10428]
MAP1LC3C (112863123): microtubule-associated protein 1 light chain [K10435]
112863216: microtubule-associated protein 1 light chain [K10435]
MAP1LC3A (112868813): microtubule-associated proteins 1A/1B light chain 3A [K10435]
UBE2G1 (112856954): ubiquitin-conjugating enzyme E2 G1 [K10575; EC 2.3.2.23]
UBE2J1 (112862209): ubiquitin-conjugating enzyme E2 J1 [K10578; EC 2.3.2.23]
UBA7 (112852560): ubiquitin-activating enzyme E1-like [K10698; EC 6.2.1.45]
VAPB (112868966): vesicle-associated membrane protein-associated protein B/C [K10707]
SEM1 (112862736): 26S proteasome complex subunit SEM1 [K10881]
DNAI2 (112864483): dynein intermediate chain 2, axonemal [K11143]
NDUFB11 (112870588): NADH dehydrogenase [ubiquinone] 1 beta subcomplex subunit 11, mitochondrial [K11351]
NDUFA12 (112863598): NADH dehydrogenase [ubiquinone] 1 alpha subcomplex subunit 12 [K11352]
NDUFA13 (112852861): NADH dehydrogenase [ubiquinone] 1 alpha subcomplex subunit 13 [K11353]
TOMM40L (112851624): mitochondrial import receptor subunit TOM40B [K11518]
DERL1 (112859784): derlin-1 isoform X1 [K11519]
CDK5R1 (112854093): cyclin-dependent kinase 5 activator 1 [K11716]
DLG4 (112856981): disks large homolog 4 [K11828]
ATXN3 (112855861): ataxin-3 [K11863; EC 3.4.22.-]
PTGS2 (112857635): prostaglandin-endoperoxide synthase 2 [K11987; EC 1.14.99.1]
CHMP2B (112849489): charged multivesicular body protein 2b [K12192]
TANK (112848671): TRAF family member-associated NF-kappa-B activator isoform X1 [K12650]
FUS (112856824): RNA-binding protein FUS isoform X1 [K13098]
NOS1 (112870473): nitric oxide synthase, brain [K13240; EC 1.14.13.39]
NOS2 (112855216): nitric oxide synthase, inducible [K13241; EC 1.14.13.39]
VCP (112871974): transitional endoplasmic reticulum ATPase [K13525]
BAK1 (112861960): bcl-2 homologous antagonist/killer [K14021]
SQSTM1 (112861403): sequestosome-1 [K14381]
VDAC2 (112854800): voltage-dependent anion-selective channel protein 2 [K15040]
VDAC3 (112858617): voltage-dependent anion-selective channel protein 3 isoform X1 [K15041]
PDYN (112869379): proenkephalin-B [K15840]
ACTR1A (112854614): alpha-centractin isoform X1 [K16575]
ACTR1B (112868815): beta-centractin [K16575]
ACTR10 (112855785): actin-related protein 10 [K16576]
RB1CC1 (112859628): RB1-inducible coiled-coil protein 1 [K17589]
ZFYVE1 (112855993): zinc finger FYVE domain-containing protein 1 isoform X1 [K17603]
ATG14 (112856175): beclin 1-associated autophagy-related key regulator [K17889]
ATG2A (112851920): autophagy-related protein 2 homolog A [K17906]
ATG2B (112855877): autophagy-related protein 2 homolog B [K17906]
WIPI2 (112859970): WD repeat domain phosphoinositide-interacting protein 2 [K17908]
WIPI1 (112864581): WD repeat domain phosphoinositide-interacting protein 1 [K17908]
AMBRA1 (112865154): activating molecule in BECN1-regulated autophagy protein 1 isoform X1 [K17985]
SPG11 (112856502): spatacsin isoform X1 [K19026]
PRKCB (112853117): protein kinase C beta type [K19662; EC 2.7.11.13]
PRKCG (112850908): protein kinase C gamma type [K19663; EC 2.7.11.13]
AGER (112853779): advanced glycosylation end product-specific receptor [K19722]
ATG101 (112867375): autophagy-related protein 101 [K19730]
OPTN (112867769): optineurin isoform X1 [K19946]
SIGMAR1 (112872079): sigma non-opioid intracellular receptor 1 isoform X1 [K20719]
MCU (112854508): calcium uniporter protein, mitochondrial [K20858]
NRBF2 (112854526): nuclear receptor-binding factor 2 isoform X1 [K21246]
MFN1 (112849547): mitofusin 1 [K21356; EC 3.6.5.-]
CYBB (112871449): NADPH oxidase 2 [K21421; EC 1.-.-.-]
NOX4 (112865000): NADPH oxidase 4 isoform X1 [K21423; EC 1.6.3.-]
FIG4 (112862088): polyphosphoinositide phosphatase [K22913; EC 3.1.3.-]
TARDBP (112871779): TAR DNA-binding protein 43 isoform X1 [K23600]
C9orf72 (112849476): guanine nucleotide exchange C9orf72 homolog [K23609]
WDR41 (112861229): WD repeat-containing protein 41 [K23610]
SMCR8 (112857149): guanine nucleotide exchange protein SMCR8 [K23611]
ATXN1 (112853560): ataxin-1 [K23616]
ATXN1L (112857366): ataxin-1 [K23616]
ATXN2L (112856450): ataxin-2-like protein [K23625]
ATXN2 (112870122): ataxin-2 [K23625]
SPTBN2 (112851955): spectrin beta, non-erythrocytic 2 [K23932]
